Organism: Aspergillus piperis CBS 112811. Proteins placed by automatic annotation (unreviewed entries).

Sub-pathway: acetoacetyl-CoA from succinyl-CoA
Step 1 of 1: 3-oxoacid CoA-transferase (EC 2.8.3.5). Genes: BO85DRAFT_521740 (A0A8G1QYE6), BO85DRAFT_468293 (A0A8G1VMG7), BO85DRAFT_456410 (A0A8G1VU40)
  a 3-oxo acid + succinyl-CoA = a 3-oxoacyl-CoA + succinate [RHEA:24564]

Pathway: succinyl-CoA degradation (ketone metabolism) in Aspergillus piperis CBS 112811.
